Gut microbiome atlas model msp_0441: Propanoate metabolism
Organism: unclassified Roseburia (metagenomic species pangenome msp_0441)
8 reactions.
The model file names no subsystems; reactions are grouped by the subsystem or pathway that their identifiers have in BiGG, VMH, KEGG or MetaCyc, so a group may be only a fragment of its pathway.

1. Malonyl-CoA:pyruvate carboxyltransferase (rxn00258), EC 2.1.3.1
   Pyruvate + Malonyl-CoA ⇌ Acetyl-CoA + Oxaloacetate  (cytosol)

2. 2-Hydroxybutyrate:NAD+ oxidoreductase (rxn00741), EC 1.1.1.27
   NADH + H+ + 2-Oxobutyrate → NAD + 2-Hydroxybutyrate  (cytosol)

3. Glycerone-phosphate phospho-lyase (rxn00748), EC 4.2.3.3
   Glycerone-phosphate → Phosphate + H+ + 2-Oxopropanal  (cytosol)

4. Propane-1,2-diol:NAD+ oxidoreductase (rxn01615), EC 1.1.1.77
   NADH + H+ + L-Lactaldehyde → NAD + 1,2-Propanediol  (cytosol)

5. Lactoyl-CoA hydro-lyase (rxn02123), EC 4.2.1.54
   Lactoyl-CoA ⇌ H2O + Acrylyl-CoA  (cytosol)

6. Acetyl-CoA:formate C-acetyltransferase (rxn04794), EC 2.3.1.54
   CoA + 2-Oxobutyrate → Formate + Propionyl-CoA  (cytosol)

7. acetyl-CoA:phosphate acetyltransferase (rxn00670), EC 2.3.1.8
   Phosphate + H+ + Propionyl-CoA ⇌ CoA + Propionyl phosphate  (cytosol)

8. ATP:acetate phosphotransferase (rxn00985), EC 2.7.2.1, 2.7.2.15
   ADP + Propionyl phosphate → ATP + H+ + Propionate  (cytosol)